A KEGG organism pathway
Organism: Nitrosomonas europaea (Prokaryotes > Bacteria > Betaproteobacteria > Nitrosomonas)
Derived from the reference map by orthology, which does not show that the pathway is active here.

[Reaction sequence 1 (genes listed for only part of it)]
(1) Tetrahydrofolate <=> 5,10-Methylenetetrahydrofolate. 5,10-Methylenetetrahydrofolate + Glycine + H2O <=> Tetrahydrofolate + L-Serine (R00945, EC 2.1.2.1). Catalysed by glycine hydroxymethyltransferase: glyA (NE1433).
(2) 5,10-Methylenetetrahydrofolate <=> 5,10-Methenyltetrahydrofolate. 5,10-Methylenetetrahydrofolate + NADP+ <=> 5,10-Methenyltetrahydrofolate + NADPH (R01220, EC 1.5.1.5). Catalysed by methylenetetrahydrofolate dehydrogenase (NADP+) / methenyltetrahydrofolate cyclohydrolase: folD (NE0362).
(3) 5,10-Methenyltetrahydrofolate <=> 10-Formyltetrahydrofolate. 5,10-Methenyltetrahydrofolate + H2O <=> 10-Formyltetrahydrofolate + H+ (R01655, EC 3.5.4.9). Catalysed by methylenetetrahydrofolate dehydrogenase (NADP+) / methenyltetrahydrofolate cyclohydrolase: folD.
(4) 10-Formyltetrahydrofolate <=> Tetrahydrofolate. Reaction R00943. No gene is listed for this step.

[Further reactions]
* 5-Methyltetrahydrofolate <=> Tetrahydrofolate. 5-Methyltetrahydrofolate + L-Homocysteine <=> Tetrahydrofolate + L-Methionine (R00946, EC 2.1.1.13). Catalysed by 5-methyltetrahydrofolate--homocysteine methyltransferase: metH (NE1623).
* Tetrahydrofolate <=> 5,10-Methylenetetrahydrofolate. [Protein]-S8-aminomethyldihydrolipoyllysine + Tetrahydrofolate <=> Dihydrolipoylprotein + 5,10-Methylenetetrahydrofolate + Ammonia (R04125, EC 2.1.2.10). Catalysed by glycine cleavage system T protein (aminomethyltransferase): gcvT (NE0607).
* 5,10-Methylenetetrahydrofolate <=> Dihydrofolate. dUMP + 5,10-Methylenetetrahydrofolate <=> Dihydrofolate + dTMP (R02101, EC 2.1.1.45). Catalysed by thymidylate synthase: thyB (NE0568).
* Dihydrofolate <=> Tetrahydrofolate. Tetrahydrofolate + NAD+ <=> Dihydrofolate + NADH + H+ (R00936, EC 1.5.1.3). Catalysed by dihydrofolate reductase: dfrA (NE0567).
* Dihydrofolate <=> Tetrahydrofolate. Tetrahydrofolate + NADP+ <=> Dihydrofolate + NADPH + H+ (R00939, EC 1.5.1.3). Catalysed by dihydrofolate reductase: dfrA.
* 5,10-Methylenetetrahydrofolate => 5-Methyltetrahydrofolate. 5-Methyltetrahydrofolate + NAD+ <=> 5,10-Methylenetetrahydrofolate + NADH + H+ (R07168, EC 1.5.1.54). Catalysed by methylenetetrahydrofolate reductase (NADH): metF (NE0661).
* 5,10-Methenyltetrahydrofolate => Folinic acid. Folinic acid <=> 5,10-Methenyltetrahydrofolate + H2O (R02300, EC 2.1.2.10). Catalysed by glycine cleavage system T protein (aminomethyltransferase): gcvT.
* Folinic acid => 5,10-Methenyltetrahydrofolate. ATP + Folinic acid + H+ <=> ADP + Orthophosphate + 5,10-Methenyltetrahydrofolate (R02301, EC 6.3.3.2). Catalysed by 5-formyltetrahydrofolate cyclo-ligase: NE0057.
* 5,10-Methenyltetrahydrofolate => Tetrahydrofolate. 5'-Phosphoribosylglycinamide + 5,10-Methenyltetrahydrofolate + H2O <=> 5'-Phosphoribosyl-N-formylglycinamide + Tetrahydrofolate (R04326, EC 2.1.2.2). Catalysed by phosphoribosylglycinamide formyltransferase 1: purN (NE0087).
* 10-Formyltetrahydrofolate => Tetrahydrofolate. L-Methionyl-tRNA + 10-Formyltetrahydrofolate <=> Tetrahydrofolate + N-Formylmethionyl-tRNA (R03940, EC 2.1.2.9). Catalysed by methionyl-tRNA formyltransferase: fmt (NE1971).
* 10-Formyltetrahydrofolate <=> Tetrahydrofolate. 10-Formyltetrahydrofolate + 5'-Phosphoribosylglycinamide <=> Tetrahydrofolate + 5'-Phosphoribosyl-N-formylglycinamide (R04325, EC 2.1.2.2). Catalysed by phosphoribosylglycinamide formyltransferase 1: purN.
* 10-Formyltetrahydrofolate <=> Tetrahydrofolate. 10-Formyltetrahydrofolate + 1-(5'-Phosphoribosyl)-5-amino-4-imidazolecarboxamide <=> Tetrahydrofolate + 1-(5'-Phosphoribosyl)-5-formamido-4-imidazolecarboxamide (R04560, EC 2.1.2.3). Catalysed by phosphoribosylaminoimidazolecarboxamide formyltransferase / IMP cyclohydrolase: purH (NE0876).
* Folate => Tetrahydrofolate. Tetrahydrofolate + 2 NAD+ <=> Folate + 2 NADH + 2 H+ (R00937, EC 1.5.1.3). Catalysed by dihydrofolate reductase: dfrA.
* Folate => Tetrahydrofolate. Tetrahydrofolate + 2 NADP+ <=> Folate + 2 NADPH + 2 H+ (R00940, EC 1.5.1.3). Catalysed by dihydrofolate reductase: dfrA.
* Folate <=> Dihydrofolate. Dihydrofolate + NAD+ <=> Folate + NADH + H+ (R02235, EC 1.5.1.3). Catalysed by dihydrofolate reductase: dfrA.
* Folate <=> Dihydrofolate. Dihydrofolate + NADP+ <=> Folate + NADPH + H+ (R02236, EC 1.5.1.3). Catalysed by dihydrofolate reductase: dfrA.

The pathway described above: One carbon pool by folate - Nitrosomonas europaea
KEGG pathway neu00670
Class: Metabolism > Metabolism of cofactors and vitamins

[Modules complete in this genome]
* Tetrahydrofolate biosynthesis, GTP => THF (M00126)
* Glycine cleavage system (M00621)
